Organism: Secale cereale
Source: MapMan bin assignment (PLAZA 5.0)

Genes assigned to this bin (1):
- GWHGASIY039340

MapMan bin: Enzyme classification > EC_2 transferases > EC_2.2 transferase transferring aldehyde or ketonic group
Identifier: 50.2.2
Parent bin: Enzyme classification > EC_2 transferases
